Sphingolipid metabolism in Moelleriella libera RCEF 2490

Class: Lipid metabolism. Proteins placed by automatic annotation (unreviewed entries).

Member: sphingolipid 4-desaturase (EC 1.14.19.17). Genes: AAL_00765 (A0A166V5V1)
  an N-acylsphinganine + 2 Fe(II)-[cytochrome b5] + O2 + 2 H(+) = an N-acylsphing-4-enine + 2 Fe(III)-[cytochrome b5] + 2 H2O [RHEA:46544]
Other members. Genes: AAL_05817 (A0A168A3S7), AAL_03907 (A0A168CJF6), AAL_03395 (A0A168D720)
